superpathway of pyrimidine nucleobases salvage

Organism: Setaria italica
Source: SetariaCyc table of 20230103 (computationally predicted pathway/genome database)

Identifier: PWY-7208
Pathway class: Pyrimidine Nucleotide Salvage
Sub-pathways: pyrimidine nucleobases salvage I; UTP and CTP de novo biosynthesis
Evidence in the reference record: computational

Summary (from the reference record of this pathway):
General Background The essential ribonucleoside triphosphates (UTP and CTP) can be synthesized either de novo (see superpathway of pyrimidine ribonucleotides de novo biosynthesis) or by utilizing free pyrimidine bases (uracil and cytosine) or their nucleosides (uridine and cytidine) by importing them from the environment. Both free bases and nucleosides can be imported into the cell by specialized transporters [PMID 8982282, 22616996, 22857534]. On the other hand, nucleotides (which are phosphorylated) can not be imported due to their negative charge, and thus can not be salvaged from the environment. Salvage is very important for many types of organisms and cells. Studies with the plant Arabidopsis thaliana showed that uracil salvage is necessary for early development [PMID 19563437] and that uridine salvage plays a crucial role in photoassimilate allocation and partioning [PMID 21828290]. The inability to salvage uracil caused a light-dependent dramatic pale-green to albino phenotype, dwarfism and the inability to produce viable progeny in loss-of-function mutants [PMID 19563437]. In mammals it is generally accepted that only the liver and kidney maintain de novo pyrimidine and purine synthesis, and supply other tissues and organs, including the brain, with pyrimidine nucleosides (mainly uridine) and purine nucleosides and bases for nucleotide synthesis [PMID 11782482, 15772079, 16769123]. Any of the pyrimidine bases and pyrimidine nucleosides can in theory serve as a total source of pyrimidine for ribonucleoside triphosphates biosynthesis (and subsequently for deoxyribonucleoside triphosphates synthesis). It is well documented that yeast prefer to salvage nucleobases, while animals prefer the salvage of nucleosides. About This Pathway The key enzyme in the salvage of the pyrimidine nucleobase uracil is (uracil phosphoribosyltransferase (EC 2.4.2.9) (UPRT), which transfers a phosphoribosyl group from 5-phospho-α-D-ribose 1-diphosphate (PRPP) to uracil, generating UMP in a single step. The enzyme is found in archaea, bacteria, lower eukaryotes and plants [PMID 16660311, 216696, 2189783, 8856065, 11773618, 14658380]. This pathway was shown to be the major route for uracil salvage in potato tubers [PMID 12244448]. Mammals lack the enzyme, and thereby are unable to perform the one-step salvage of uracil [PMID 15685165] and are limited to recycling pyrimidine nucleosides via uridine kinases (see pyrimidine ribonucleosides salvage I). Some archaea, bacteria and lower eukaryotes that possess the enzyme cytosine deaminase (EC 3.5.4.1) are also able to salvage exogenously supplied cytosine by converting it to uracil (see pyrimidine nucleobases salvage II). Once the nucleobases are converted to UMP, it can be phosphorylated to form the RNA building blocks UTP and CTP by the enzymes that participate in the de novo biosynthetic pathway, as described in the pathway UTP and CTP de novo biosynthesis.

Reactions in order:
[pyrimidine nucleobases salvage I]
1. 5-phospho-α-D-ribose 1-diphosphate + uracil => diphosphate + UMP (EC 2.4.2.9; URACIL-PRIBOSYLTRANS-RXN)
   enzyme: uracil phosphoribosyltransferase, encoded by Seita.6G138400, Seita.6G221900, Seita.7G074100, Seita.7G022800, Seita.4G224500, Seita.3G220200, Seita.3G406600, Seita.2G265800
[UTP and CTP de novo biosynthesis]
2. ATP + UMP => ADP + UDP (EC 2.7.4.22, 2.7.4.14; RXN-12002)
   enzyme: UMP kinase, encoded by Seita.5G464500, Seita.1G339500, Seita.1G178100, Seita.6G192300, Seita.7G087200, Seita.7G006900, Seita.4G007200, Seita.4G032800
3. ATP + UDP => ADP + UTP (EC 2.7.4.6; UDPKIN-RXN)
   no enzyme is linked to this step in the database
4. ATP + UTP + L-glutamine + H2O => 2 H+ + ADP + phosphate + CTP + L-glutamate (EC 6.3.4.2; CTPSYN-RXN)
   enzyme: CTP synthetase, encoded by Seita.3G126300, Seita.3G138700, Seita.3G337200, Seita.5G152300, Seita.5G152400, Seita.5G227300, Seita.5G247700

Genes (23): Seita.6G138400, Seita.6G221900, Seita.7G074100, Seita.7G022800, Seita.4G224500, Seita.3G220200, Seita.3G406600, Seita.2G265800, Seita.5G464500, Seita.1G339500, Seita.1G178100, Seita.6G192300, Seita.7G087200, Seita.7G006900, Seita.4G007200, Seita.4G032800, Seita.3G126300, Seita.3G138700, Seita.3G337200, Seita.5G152300, Seita.5G152400, Seita.5G227300, Seita.5G247700
